Organism: Asparagus officinalis
Source: MapMan bin assignment (PLAZA 5.0)

Component TUG1 (2):
evm.TU.AsparagusV1_02.2091.V1.1 evm.TU.AsparagusV1_08.3137.V1.1

Component GCP2 (1):
evm.TU.AsparagusV1_03.1963.V1.1

Component GCP3 (1):
evm.TU.AsparagusV1_06.481.V1.1

Component GCP4 (1):
evm.TU.AsparagusV1_06.1145.V1.1

Component GCP5 (1):
evm.TU.AsparagusV1_07.2198.V1.1

Component GCP6 (1):
evm.TU.AsparagusV1_03.455.V1.1

Regulatory component GCP-WD/NEDD1 (1):
evm.TU.AsparagusV1_08.3608.V1.1

MapMan bin: Cytoskeleton organisation > microtubular network > microtubule Tubulin heterodimer formation > gamma-Tubulin Ring Complex (gamma-TuRC)
Identifier: 20.1.2.1
Parent bin: Cytoskeleton organisation > microtubular network > microtubule Tubulin heterodimer formation
Child terms with annotated genes: Cytoskeleton organisation > microtubular network > microtubule Tubulin heterodimer formation > gamma-Tubulin Ring Complex (gamma-TuRC) > gamma tubulin component TUG1 (2); Cytoskeleton organisation > microtubular network > microtubule Tubulin heterodimer formation > gamma-Tubulin Ring Complex (gamma-TuRC) > component GCP2 (1); Cytoskeleton organisation > microtubular network > microtubule Tubulin heterodimer formation > gamma-Tubulin Ring Complex (gamma-TuRC) > component GCP3 (1); Cytoskeleton organisation > microtubular network > microtubule Tubulin heterodimer formation > gamma-Tubulin Ring Complex (gamma-TuRC) > component GCP4 (1); Cytoskeleton organisation > microtubular network > microtubule Tubulin heterodimer formation > gamma-Tubulin Ring Complex (gamma-TuRC) > component GCP5 (1); Cytoskeleton organisation > microtubular network > microtubule Tubulin heterodimer formation > gamma-Tubulin Ring Complex (gamma-TuRC) > component GCP6 (1); Cytoskeleton organisation > microtubular network > microtubule Tubulin heterodimer formation > gamma-Tubulin Ring Complex (gamma-TuRC) > regulatory component GCP-WD/NEDD1 (1)
